thiosulfate disproportionation IV (rhodanese)

Organism: Solanum lycopersicum
Source: TomatoCyc table of 20230103 (computationally predicted pathway/genome database)

Identifier: PWY-5350
Pathway class: Thiosulfate Disproportionation
Evidence in the reference record: experimental

Summary (from the reference record of this pathway):
Cyanide may be produced in plants during a number of biochemical processes including cyanogenic glucoside degradation and ethene biosynthesis I (plants) (rev in ). Cyanide is quite toxic and plants need mechanisms to protect themselves from this compound. β-cyanoalanine synthases appear to play a primary role in cyanide detoxification in plants (shown in the cyanide degradation pathway), however, other mechansims, such as the thiosulfanate disproportionation depicted in this pathway, may also be part of the cyanide detoxification process. Although the majority of cyanide may be actively metabolised by plants, cyanide may also contribute to the regulation of several plant processes such as ethylene biosynthesis, nitrate assimiliation, and seed germination. Arabidopsis plants have been shown to have thiosulfate sulfurtransferase activity that increases during the 5th and 6th week of the plant growth period [PMID 17408957]. Several sulfurtransferase enzymes have been shown to accept thiosulfate as a substrate in vitro, including ST1 (3-mercaptopyruvate sulfurtransferase), ST2 (3-mercaptopyruvate sulfurtransferase), and ST16 (sulfurtransferase), however, based on their low activity with this substrate, these are not good candidates for participating in this pathway in vivo [PMID 12482606, 10951223]. However, STR18 shows a high degree of activity in vitro [PMID 12482606] and its expression levels are only detectable in 5 and 6 week-old plants, closely matching the rise in thiosulfate sulfurtransferase activity observed in mature plants [PMID 17408957].

Reactions in order:
1. thiosulfate + hydrogen cyanide => 2 H+ + sulfite + thiocyanate (EC 2.8.1.1; THIOSULFATE-SULFURTRANSFERASE-RXN; location: periplasm (sensu Gram-negative Bacteria), cytosol)
   enzyme: thiosulfate sulfurtransferase, encoded by Solyc02g078990.4, Solyc02g083280.5, Solyc02g083730.4, Solyc06g009850.3, Solyc06g009860.1, Solyc07g066580.3

Genes (6): Solyc02g078990, Solyc02g083280, Solyc02g083730, Solyc06g009850, Solyc06g009860, MST1
